vitamin E biosynthesis (tocopherols)

Organism: Zea mays Oh43
Source: MaizeGDB_E2P2_Oh43 E2P2 pathway table (computationally predicted pathway/genome database)

Steps:
1. 3-(4-hydroxyphenyl)pyruvate + dioxygen => CO2 + homogentisate (EC 1.13.11.27; 4-HYDROXYPHENYLPYRUVATE-DIOXYGENASE-RXN)
   enzyme: 4-hydroxyphenylpyruvate dioxygenase, encoded by Zm00039ab237540, Zm00039ab310870, Zm00039ab310880
2. H+ + homogentisate + phytyl diphosphate => 2-methyl-6-phytyl-1,4-benzoquinol + CO2 + diphosphate (EC 2.5.1.115; RXN-2541)
   enzyme: homogentisate phytyltransferase, encoded by Zm00039ab108370, Zm00039ab397290
3. S-adenosyl-L-methionine + 2-methyl-6-phytyl-1,4-benzoquinol => H+ + 2,3-dimethyl-6-phytyl-1,4-benzoquinol + S-adenosyl-L-homocysteine (EC 2.1.1.295; RXN-2542)
   enzyme: 2-methyl-6-phytyl-1,4-hydroquinone methyltransferase, encoded by Zm00039ab032550
4. 2,3-dimethyl-6-phytyl-1,4-benzoquinol => γ-tocopherol (EC 5.5.1.24; RXN-2543)
   enzyme: tocopherol cyclase, encoded by Zm00039ab242250
5. S-adenosyl-L-methionine + γ-tocopherol => H+ + S-adenosyl-L-homocysteine + α-tocopherol (EC 2.1.1.95; TOCOPHEROL-O-METHYLTRANSFERASE-RXN)
   enzyme: tocopherol C-methyltransferase, encoded by Zm00039ab140530, Zm00039ab157540, Zm00039ab250430, Zm00039ab257180, Zm00039ab400090, Zm00039ab439480
6. 2-methyl-6-phytyl-1,4-benzoquinol => δ-tocopherol (EC 5.5.1.24; RXN-2561)
   no enzyme is linked to this step in the database
   follows step 2
7. S-adenosyl-L-methionine + δ-tocopherol => H+ + β-tocopherol + S-adenosyl-L-homocysteine (EC 2.1.1.95; RXN-2562)
   no enzyme is linked to this step in the database

Genes (13): Zm00039ab237540, Zm00039ab310870, Zm00039ab310880, Zm00039ab108370, Zm00039ab397290, Zm00039ab032550, Zm00039ab242250, Zm00039ab140530, Zm00039ab157540, Zm00039ab250430, Zm00039ab257180, Zm00039ab400090, Zm00039ab439480

Identifier: PWY-1422
Synonyms: tocopherol biosynthesis
Pathway class: Vitamin Biosynthesis; Quinol and Quinone Biosynthesis
Evidence in the reference record: computational

Summary (from the reference record of this pathway):
Vitamin E refers to a collection of tocopherols including alpha-, beta-, gamma-, and delta-tocopherols which differ only in the number and position of methyl groups on the chromanol ring. Tocopherols are essential dietary components for humans and animals and act primarily as antioxidants. As for plants, they are proposed to be involved in the protection of chloroplast lipids and chlorophylls against oxidative damages. Alpha-tocopherol has been shown with the highest vitamin E activity. Tocopherols are synthesized only by photosynthetic organisms. Genes of all the pathway enzymes have been cloned from Arabidopsis.
